XMP biosynthesis via de novo pathway in Rhizobium altiplani

Class: Purine metabolism. Proteins placed by automatic annotation (unreviewed entries).

Sub-pathway: XMP from IMP
Step 1 of 1: IMP dehydrogenase (EC 1.1.1.205). Genes: guaB (AS026_25025, A0A109J1U5)
  IMP + NAD(+) + H2O = XMP + NADH + H(+) [RHEA:11708]
